Menaquinone biosynthesis in Deinococcus aerius

Class: Quinol/quinone metabolism. Proteins placed by automatic annotation (unreviewed entries).

Sub-pathway: menaquinol from 1,4-dihydroxy-2-naphthoate
Step 2 of 2: demethylmenaquinone methyltransferase (EC 2.1.1.163). Genes: menG (DAERI_160014, A0A2I9D9R1)
  a 2-demethylmenaquinol + S-adenosyl-L-methionine = a menaquinol + S-adenosyl-L-homocysteine + H(+) [RHEA:42640]

Not placed at a step:
Member: futalosine hydrolase (EC 3.2.2.26). Genes: mqnB (DAERI_030367, A0A2I9DK33)
  futalosine + H2O = dehypoxanthine futalosine + hypoxanthine [RHEA:25904]
Member: aminodeoxyfutalosine synthase (EC 2.5.1.120). Genes: mqnE (DAERI_050039, A0A2I9D5B8)
  3-[(1-carboxyvinyl)-oxy]benzoate + S-adenosyl-L-methionine + H2O = 6-amino-6-deoxyfutalosine + hydrogencarbonate + L-methionine + H(+) [RHEA:33075]
Member: cyclic dehypoxanthinyl futalosine synthase (EC 1.21.98.1). Genes: mqnC (DAERI_050226, A0A2I9DT21)
  dehypoxanthine futalosine + S-adenosyl-L-methionine = cyclic dehypoxanthinylfutalosinate + 5'-deoxyadenosine + L-methionine + H(+) [RHEA:33083]
Member: 5,8-dihydroxy-2-naphthoate synthase (EC 4.1.99.29). Genes: mqnD (DAERI_150039, A0A2I9DQI0)
  cyclic dehypoxanthinylfutalosinate = 1,4-dihydroxy-6-naphthoate + dihydroxyacetone [RHEA:33087]
Member: chorismate dehydratase (EC 4.2.1.151). Genes: mqnA (DAERI_050037, A0A2I9DH82)
  chorismate = 3-[(1-carboxyvinyl)-oxy]benzoate + H2O [RHEA:40051]
Other members. Genes: DAERI_160001 (A0A2I9CZG9)
